L-methionine biosynthesis via de novo pathway in Macaca mulatta

Class: Amino-acid biosynthesis. Proteins placed by automatic annotation (unreviewed entries).

Sub-pathway: L-methionine from L-homocysteine (MetH route)
Step 1 of 1: methionine synthase (EC 2.1.1.13). Genes: MTR (F6T0P5)
  (6S)-5-methyl-5,6,7,8-tetrahydrofolate + L-homocysteine = (6S)-5,6,7,8-tetrahydrofolate + L-methionine [RHEA:11172]

Not placed at a step:
Other members. Genes: BHMT2 (F7H1C4), MTR (H9Z963)
